Purine nucleoside salvage in Anoxybacillus tengchongensis

Class: Purine metabolism. Proteins placed by automatic annotation (unreviewed entries).

Member: purine-nucleoside phosphorylase (EC 2.4.2.1). Genes: HNQ82_000253 (A0A7X0D8D1)
  a purine 2'-deoxy-D-ribonucleoside + phosphate = a purine nucleobase + 2-deoxy-alpha-D-ribose 1-phosphate [RHEA:36431]
